Lysine biosynthesis - Cucumis melo (muskmelon)
KEGG pathway cmo00300
Organism: Cucumis melo (muskmelon) (Eukaryotes > Plants > Eudicots > Cucumber family)
Genes are placed on KEGG's reference pathway by orthology. The organism may not use every step.
Class: Metabolism > Amino acid metabolism

Lysine biosynthesis, DAP aminotransferase pathway, aspartate => lysine (module M00527, complete in this genome)
1) L-Aspartate => 4-Phospho-L-aspartate. ATP + L-Aspartate <=> ADP + 4-Phospho-L-aspartate (R00480, EC 2.7.2.4). Catalysed by aspartate kinase: 103503163; bifunctional aspartokinase / homoserine dehydrogenase 1: 103498669.
2) 4-Phospho-L-aspartate => L-Aspartate 4-semialdehyde. L-Aspartate 4-semialdehyde + Orthophosphate + NADP+ <=> 4-Phospho-L-aspartate + NADPH + H+ (R02291, EC 1.2.1.11). Catalysed by aspartate-semialdehyde dehydrogenase: 103487549.
3) L-Aspartate 4-semialdehyde => (2S,4S)-4-Hydroxy-2,3,4,5-tetrahydrodipicolinate. L-Aspartate 4-semialdehyde + Pyruvate <=> (2S,4S)-4-Hydroxy-2,3,4,5-tetrahydrodipicolinate + H2O (R10147, EC 4.3.3.7). Catalysed by 4-hydroxy-tetrahydrodipicolinate synthase: 103483341.
4) (2S,4S)-4-Hydroxy-2,3,4,5-tetrahydrodipicolinate => 2,3,4,5-Tetrahydrodipicolinate. 2,3,4,5-Tetrahydrodipicolinate + NAD+ + H2O <=> (2S,4S)-4-Hydroxy-2,3,4,5-tetrahydrodipicolinate + NADH + H+ (R04198, EC 1.17.1.8). Catalysed by 4-hydroxy-tetrahydrodipicolinate reductase: 103490146. Alternatively: 2,3,4,5-Tetrahydrodipicolinate + NADP+ + H2O <=> (2S,4S)-4-Hydroxy-2,3,4,5-tetrahydrodipicolinate + NADPH + H+ (R04199, EC 1.17.1.8). Catalysed by 4-hydroxy-tetrahydrodipicolinate reductase: 103490146.
5) 2,3,4,5-Tetrahydrodipicolinate <=> LL-2,6-Diaminoheptanedioate. LL-2,6-Diaminoheptanedioate + 2-Oxoglutarate <=> 2,3,4,5-Tetrahydrodipicolinate + L-Glutamate + H2O (R07613, EC 2.6.1.83). Catalysed by LL-diaminopimelate aminotransferase: 103494842, 103485436.
6) LL-2,6-Diaminoheptanedioate <=> meso-2,6-Diaminoheptanedioate (R02735, EC 5.1.1.7). Catalysed by diaminopimelate epimerase: 103489934.
7) meso-2,6-Diaminoheptanedioate => L-Lysine. meso-2,6-Diaminoheptanedioate <=> L-Lysine + CO2 (R00451, EC 4.1.1.20). Catalysed by diaminopimelate decarboxylase: 103499692.

Further reactions
- L-Homoserine <=> L-Aspartate 4-semialdehyde. L-Homoserine + NAD+ <=> L-Aspartate 4-semialdehyde + NADH + H+ (R01773, EC 1.1.1.3). Catalysed by bifunctional aspartokinase / homoserine dehydrogenase 1: 103498669.
- L-Homoserine <=> L-Aspartate 4-semialdehyde. L-Homoserine + NADP+ <=> L-Aspartate 4-semialdehyde + NADPH + H+ (R01775, EC 1.1.1.3). Catalysed by bifunctional aspartokinase / homoserine dehydrogenase 1: 103498669.

Modules complete in this genome
- Lysine biosynthesis, DAP aminotransferase pathway, aspartate => lysine (M00527)
